Protein biosynthesis > ribosome biogenesis > large ribosomal subunit (LSU) > LSU processome > pre-60S ribosomal subunit nuclear assembly > assembly factor (NOP4)
Actinidia chinensis, MapMan bin assignment (PLAZA 5.0)

Identifier: 17.1.2.2.1.2
Parent bin: Protein biosynthesis > ribosome biogenesis > large ribosomal subunit (LSU) > LSU processome > pre-60S ribosomal subunit nuclear assembly

Genes assigned to this bin (2):
- Actinidia02388
- Actinidia11754
